Organism: Sus scrofa

Inferred computationally, by protein orthology, from the curated human pathway; names of forms and residue numbers follow that pathway's proteins.

Steps in order:

(1) Cdc6 protein is phosphorylated by CDK
Inputs: CDC6 + ATP
Outputs: p-CDC6 + ADP
Location: nucleoplasm
Enzyme or catalyst: CCNA:p-T160-CDK2,CCNE:p-T160-CDK2, cyclin-dependent protein serine/threonine kinase activity (EC 2.7.11.22)
Where:
  p-CDC6: with phosphorylated residue
  CCNA:p-T160-CDK2,CCNE:p-T160-CDK2 = any of CCNA:p-T160-CDK2, Cyclin E:p-T160-CDK2
  CCNA:p-T160-CDK2 = complex of CCNA, p-T160-CDK2
  CCNA = any of CCNA1, CCNA2
  p-T160-CDK2: with O-phospho-L-threonine at 160
  Cyclin E:p-T160-CDK2 = complex of Cyclin E, p-T160-CDK2
  Cyclin E = any of CCNE1, CCNE2
References, PMID: 10339564
Next: step 2

(2) Phosphorylated Cdc6 is exported from the nucleus
Inputs: p-CDC6 [nucleoplasm]
Outputs: p-CDC6 [cytosol]
References, PMID: 10339564
Next: step 3

(3) Cytoplasmic phosphorylated Cdc6 is ubiquitinated by the anaphase-promoting complex
Inputs: p-CDC6 + ubiquitin + ATP
Outputs: ubiquitinated Cdc6
Location: cytosol
Enzyme or catalyst: phospho-APC/C:Cdh1 complex, ubiquitin protein ligase activity (EC 2.3.2.-)
Where:
  ubiquitin = any of RPS27A(1-76), UBA52(1-76), UBC(1-76)
  ubiquitinated Cdc6 = complex of CDC6, ubiquitin
  phospho-APC/C:Cdh1 complex = complex of FZR1, phosphorylated anaphase promoting complex (APC/C)
  phosphorylated anaphase promoting complex (APC/C) = complex of CDC23, UBE2S, ANAPC11, CDC26, UBE2C, ANAPC2, CDC27, UBE2E1, ANAPC5, ANAPC15, ANAPC4, ANAPC10, ANAPC16, CDC16, UBE2D1, ANAPC1, ANAPC7
References, PMID: 10995389
Next: step 4

(4) Ubiquitinated Cdc6 is degraded by the proteasome
Inputs: ubiquitinated Cdc6
Outputs: ubiquitin
Location: cytosol
Enzyme or catalyst: 26S proteasome, endopeptidase activity
Where:
  26S proteasome = complex of 20S core particle, 19S regulatory particle
  20S core particle = complex of 2 20S CP inner ring, 2 20S CP outer ring
  20S CP inner ring = complex of PSMB3, PSMB1, PSMB2, Ghost homologue of PSMB4, Ghost homologue of PSMB6, A0A286ZS34, PSMB7
  20S CP outer ring = complex of Ghost homologue of PSMA1, Ghost homologue of PSMA4, PSMA6, PSMA3, PSMA7, Ghost homologue of PSMA2, Ghost homologue of PSMA5
  19S regulatory particle = complex of 19S RP base, 19S RP lid
  19S RP base = complex of ADRM1, PSMC4:PSMC5, PSMD1, PSMC2:PSMC1:PSMD2, PSMC3:PSMC6
  PSMC4:PSMC5 = complex of Ghost homologue of PSMC5, PSMC4
  PSMC2:PSMC1:PSMD2 = complex of PSMD2, PSMC2:PSMC1
  PSMC2:PSMC1 = complex of PSMC2, PSMC1
  PSMC3:PSMC6 = complex of PSMC3, PSMC6
  19S RP lid = complex of PSMD8, 19S RP lid particle 2
  19S RP lid particle 2 = complex of 19S RP lid particle 3, 19S RP Lid Module 1
  19S RP lid particle 3 = complex of PSMD6, PSMD3, Ghost homologue of SEM1
  19S RP Lid Module 1 = complex of PSMD11, PSMD7:PSMD12:PSMD13:PSMD14
  PSMD7:PSMD12:PSMD13:PSMD14 = complex of PSMD12, PSMD7, PSMD14, PSMD13
References, PMID: 11046155

Members (51): A0A286ZS34, ADRM1, ANAPC1, ANAPC10, ANAPC11, ANAPC15, ANAPC16, ANAPC2, ANAPC4, ANAPC5, ANAPC7, CCNA1, CCNA2, CCNE1, CCNE2, CDC16, CDC23, CDC26, CDC27, CDC6, CDK2, FZR1, PSMA3, PSMA6, PSMA7, PSMB1, PSMB2, PSMB3, PSMB7, PSMC1, PSMC2, PSMC3, PSMC4, PSMC6, PSMD1, PSMD11, PSMD12, PSMD13, PSMD14, PSMD2, PSMD3, PSMD6, PSMD7, PSMD8, RPS27A, UBA52, UBC, UBE2C, UBE2D1, UBE2E1, UBE2S

Name of the pathway: CDK-mediated phosphorylation and removal of Cdc6
Reactome R-SSC-69017

Part of: Switching of origins to a post-replicative state

References, PMID: 12045100, 11046155